One subsystem of EMBL GEMs Chlorobium limicola DSM 245, a genome-scale metabolic model of Chlorobium limicola DSM 245: 10 reactions and 10 genes.
The model file names no subsystems; reactions are grouped by the subsystem or pathway that their identifiers have in BiGG, VMH, KEGG or MetaCyc, so a group may be only a fragment of its pathway.

- ATP + Alpha-D-Ribose 5-phosphate <=> AMP + H+ + 5-Phospho-alpha-D-ribose 1-diphosphate in the cytosol. Phosphoribosylpyrophosphate synthetase (EC 2.7.6.1), encoded by WP_041465722.1.
- ATP + 5-Phospho-alpha-D-ribose 1-diphosphate => Diphosphate + 1-(5-Phosphoribosyl)-ATP in the cytosol. ATP phosphoribosyltransferase (EC 2.4.2.17), encoded by WP_012467061.1.
- H2O + 1-(5-Phosphoribosyl)-ATP => H+ + Diphosphate + 1-(5-Phosphoribosyl)-AMP in the cytosol. Phosphoribosyl-ATP pyrophosphatase (EC 3.6.1.31), no gene assigned.
- H2O + 1-(5-Phosphoribosyl)-AMP => 1-(5-Phosphoribosyl)-5-[(5-phosphoribosylamino)methylideneamino]imidazole-4-carboxamide in the cytosol. Phosphoribosyl-AMP cyclohydrolase (EC 3.5.4.19), encoded by WP_012466913.1.
- 1-(5-Phosphoribosyl)-5-[(5-phosphoribosylamino)methylideneamino]imidazole-4-carboxamide <=> 5-[(5-phospho-1-deoxyribulos-1-ylamino)methylideneamino]-1-(5-phosphoribosyl)imidazole-4-carboxamide in the cytosol. 1-(5-phosphoribosyl)-5-[(5-phosphoribosylamino)methylideneamino)imidazole-4-carboxamide isomerase (EC 5.3.1.16), encoded by WP_041466029.1.
- L-Glutamine + 5-[(5-phospho-1-deoxyribulos-1-ylamino)methylideneamino]-1-(5-phosphoribosyl)imidazole-4-carboxamide => 5-Amino-1-(5-Phospho-D-ribosyl)imidazole-4-carboxamide + D-erythro-1-(Imidazol-4-yl)glycerol 3-phosphate + L-Glutamate + H+ in the cytosol. Imidazole-glycerol-3-phosphate synthase (EC 4.1.3.-), encoded by WP_012466635.1 or (WP_012466635.1 and WP_012466901.1).
- D-erythro-1-(Imidazol-4-yl)glycerol 3-phosphate => H2O + 3-(Imidazol-4-yl)-2-oxopropyl phosphate in the cytosol. Imidazoleglycerol-phosphate dehydratase (EC 4.2.1.19), encoded by WP_012466548.1.
- L-Glutamate + 3-(Imidazol-4-yl)-2-oxopropyl phosphate => 2-Oxoglutarate + L-Histidinol phosphate in the cytosol. Histidinol-phosphate transaminase (EC 2.6.1.9), encoded by WP_012466114.1.
- H2O + L-Histidinol phosphate => L-Histidinol + Phosphate in the cytosol. Histidinol-phosphatase (EC 3.1.3.15), encoded by WP_012465534.1 or WP_012466548.1.
- H2O + L-Histidinol + 2 Nicotinamide adenine dinucleotide => 3 H+ + L-Histidine + 2 Nicotinamide adenine dinucleotide - reduced in the cytosol. Histidinol dehydrogenase (EC 1.1.1.23), encoded by WP_012465486.1.

Genes: WP_012467061.1, WP_012465486.1, WP_012465534.1, WP_012466548.1, WP_012466114.1, WP_012466635.1, WP_012466901.1, WP_012466913.1, WP_041466029.1, WP_041465722.1

Subsystem: Histidine metabolism